A KEGG organism pathway
Organism: Pseudomonas oryziphila (Prokaryotes > Bacteria > other Gammaproteobacteria > Pseudomonas)
Projected from a reference pathway through KEGG orthologs, so not all of it need apply to this organism.

Reaction sequence 1
1. beta-D-Glucose 6-phosphate => D-Glucono-1,5-lactone 6-phosphate. beta-D-Glucose 6-phosphate + NADP+ <=> D-Glucono-1,5-lactone 6-phosphate + NADPH + H+ (R02736, EC 1.1.1.363, 1.1.1.49). Catalysed by glucose-6-phosphate 1-dehydrogenase: zwf (EJA05_22450), EJA05_27860, EJA05_10450. Alternatively: beta-D-Glucose 6-phosphate + NAD+ <=> D-Glucono-1,5-lactone 6-phosphate + NADH + H+ (R10907, EC 1.1.1.363). Catalysed by glucose-6-phosphate 1-dehydrogenase: zwf, EJA05_27860, EJA05_10450.
2. D-Glucono-1,5-lactone 6-phosphate => 6-Phospho-D-gluconate. D-Glucono-1,5-lactone 6-phosphate + H2O <=> 6-Phospho-D-gluconate (R02035, EC 3.1.1.31). Catalysed by 6-phosphogluconolactonase: pgl (EJA05_22445).
3. 6-Phospho-D-gluconate => D-Ribulose 5-phosphate. 6-Phospho-D-gluconate + NADP+ <=> D-Ribulose 5-phosphate + CO2 + NADPH + H+ (R01528, EC 1.1.1.44). Catalysed by 6-phosphogluconate dehydrogenase: gnd (EJA05_10445). Alternatively: 6-Phospho-D-gluconate + NAD+ <=> D-Ribulose 5-phosphate + CO2 + NADH + H+ (R10221, EC 1.1.1.343). Catalysed by 6-phosphogluconate dehydrogenase: gnd.
4. D-Ribulose 5-phosphate <=> D-Xylulose 5-phosphate (R01529, EC 5.1.3.1). Catalysed by ribulose-phosphate 3-epimerase: EJA05_02300.
5. From the product of step 3: D-Ribulose 5-phosphate <=> D-Ribose 5-phosphate. D-Ribose 5-phosphate <=> D-Ribulose 5-phosphate (R01056, EC 5.3.1.6). Catalysed by ribose 5-phosphate isomerase A: rpiA (EJA05_26920).
6. D-Ribose 5-phosphate + D-Xylulose 5-phosphate <=> Sedoheptulose 7-phosphate + D-Glyceraldehyde 3-phosphate. Sedoheptulose 7-phosphate + D-Glyceraldehyde 3-phosphate <=> D-Ribose 5-phosphate + D-Xylulose 5-phosphate (R01641, EC 2.2.1.1). Catalysed by transketolase: tkt (EJA05_25830).
7. Sedoheptulose 7-phosphate + D-Glyceraldehyde 3-phosphate <=> D-Erythrose 4-phosphate + D-Fructose 6-phosphate (R08575, EC 2.2.1.2). Catalysed by transaldolase: tal (EJA05_09245).
8. D-Erythrose 4-phosphate + D-Xylulose 5-phosphate <=> D-Fructose 6-phosphate + D-Glyceraldehyde 3-phosphate. D-Fructose 6-phosphate + D-Glyceraldehyde 3-phosphate <=> D-Erythrose 4-phosphate + D-Xylulose 5-phosphate (R01067, EC 2.2.1.1). Catalysed by transketolase: tkt.
9. D-Fructose 6-phosphate <=> alpha-D-Glucose 6-phosphate. alpha-D-Glucose 6-phosphate <=> D-Fructose 6-phosphate (R13199, EC 5.3.1.9). Catalysed by glucose-6-phosphate isomerase: EJA05_03970.
10. alpha-D-Glucose 6-phosphate <=> beta-D-Glucose 6-phosphate (R02739, EC 5.3.1.9). Catalysed by glucose-6-phosphate isomerase: EJA05_03970.

Reaction sequence 2
1. beta-D-Glucose 6-phosphate => D-Glucono-1,5-lactone 6-phosphate. Reaction R02736 (zwf, EJA05_27860, EJA05_10450), as in step 1 of reaction sequence 1.
2. D-Glucono-1,5-lactone 6-phosphate => 6-Phospho-D-gluconate. Reaction R02035 (pgl), as in step 2 of reaction sequence 1.
3. 6-Phospho-D-gluconate => 2-Dehydro-3-deoxy-6-phospho-D-gluconate. 6-Phospho-D-gluconate <=> 2-Dehydro-3-deoxy-6-phospho-D-gluconate + H2O (R02036, EC 4.2.1.12). Catalysed by phosphogluconate dehydratase: EJA05_22515.
4. 2-Dehydro-3-deoxy-6-phospho-D-gluconate <=> D-Glyceraldehyde 3-phosphate + Pyruvate (R05605, EC 4.1.2.14). Catalysed by 2-dehydro-3-deoxyphosphogluconate aldolase / (4S)-4-hydroxy-2-oxoglutarate aldolase: EJA05_22440.

Further reactions
- D-Fructose 1,6-bisphosphate <=> D-Glyceraldehyde 3-phosphate. D-Fructose 1,6-bisphosphate <=> Glycerone phosphate + D-Glyceraldehyde 3-phosphate (R01068, EC 4.1.2.13). Catalysed by fructose-bisphosphate aldolase, class II: fba (EJA05_25800).
- D-Ribose 5-phosphate <=> 5-Phospho-alpha-D-ribose 1-diphosphate. ATP + D-Ribose 5-phosphate <=> AMP + 5-Phospho-alpha-D-ribose 1-diphosphate (R01049, EC 2.7.6.1). Catalysed by ribose-phosphate pyrophosphokinase: EJA05_24155.
- D-Glyceraldehyde 3-phosphate => 3-Phospho-D-glycerate. D-Glyceraldehyde 3-phosphate + NADP+ + H2O <=> 3-Phospho-D-glycerate + NADPH + H+ (R01058, EC 1.2.1.9). Catalysed by glyceraldehyde-3-phosphate dehydrogenase (NADP+): EJA05_12675.
- D-Fructose 1,6-bisphosphate => D-Fructose 6-phosphate. D-Fructose 1,6-bisphosphate + H2O <=> D-Fructose 6-phosphate + Orthophosphate (R00762, EC 3.1.3.11). Catalysed by fructose-1,6-bisphosphatase I: EJA05_26225.
- alpha-D-Glucose 6-phosphate <=> beta-D-Fructose 6-phosphate (R02740, EC 5.3.1.9). Catalysed by glucose-6-phosphate isomerase: EJA05_03970.
- D-Gluconic acid => 6-Phospho-D-gluconate. ATP + D-Gluconic acid <=> ADP + 6-Phospho-D-gluconate (R01737, EC 2.7.1.12). Catalysed by gluconokinase: EJA05_14605.
- D-Gluconic acid <=> 2-Keto-D-gluconic acid. D-Gluconic acid + NADP+ <=> 2-Keto-D-gluconic acid + NADPH + H+ (R01739, EC 1.1.1.215). Catalysed by glyoxylate/hydroxypyruvate/2-ketogluconate reductase: EJA05_04680.
- D-Glycerate => 2-Phospho-D-glycerate. D-Glycerate + ATP <=> 2-Phospho-D-glycerate + ADP (R08572, EC 2.7.1.165). Catalysed by glycerate 2-kinase: EJA05_08805.
- D-Ribose <=> D-Ribose 5-phosphate. ATP + D-Ribose <=> ADP + D-Ribose 5-phosphate (R01051, EC 2.7.1.15). Catalysed by ribokinase: rbsK (EJA05_18475).
- alpha-D-Ribose 1-phosphate <=> D-Ribose 5-phosphate (R01057, EC 5.4.2.2). Catalysed by phosphoglucomutase: EJA05_15020; phosphomannomutase / phosphoglucomutase: EJA05_27510.
- 2-Amino-2-deoxy-D-gluconate => 2-Dehydro-3-deoxy-D-gluconate. 2-Amino-2-deoxy-D-gluconate <=> 2-Dehydro-3-deoxy-D-gluconate + Ammonia (R01544, EC 4.3.1.9). Catalysed by glucosaminate ammonia-lyase: trxB (EJA05_23790).
- Deoxyribose <=> 2-Deoxy-D-ribose 5-phosphate. 2-Deoxy-D-ribose 5-phosphate + ADP <=> Deoxyribose + ATP (R02750, EC 2.7.1.15). Catalysed by ribokinase: rbsK.
- D-Glucose => D-Glucono-1,5-lactone. D-Glucose + Ubiquinone <=> D-Glucono-1,5-lactone + Ubiquinol (R06620, EC 1.1.5.2). Catalysed by quinoprotein glucose dehydrogenase: EJA05_05705.
- D-Ribose 1,5-bisphosphate => 5-Phospho-alpha-D-ribose 1-diphosphate. D-Ribose 1,5-bisphosphate + ATP <=> 5-Phospho-alpha-D-ribose 1-diphosphate + ADP (R06836, EC 2.7.4.23). Catalysed by ribose 1,5-bisphosphokinase: phnN (EJA05_20275).

Compounds on the reference map, across all species
Pyruvate; D-Glucose; D-Fructose 6-phosphate; D-Ribose 5-phosphate; D-Glyceraldehyde 3-phosphate; 5-Phospho-alpha-D-ribose 1-diphosphate; D-Ribose; 3-Phospho-D-glycerate; D-Glucono-1,5-lactone; D-Ribulose 5-phosphate; 2-Dehydro-3-deoxy-D-gluconate; beta-D-Glucose; D-Xylulose 5-phosphate; D-Gluconic acid; D-Glycerate; D-Erythrose 4-phosphate; 6-Phospho-D-gluconate; D-Fructose 1,6-bisphosphate; D-Glyceraldehyde; alpha-D-Ribose 1-phosphate; 2-Phospho-D-glycerate; alpha-D-Glucose 6-phosphate; 2-Deoxy-D-ribose 1-phosphate; 2-Deoxy-D-ribose 5-phosphate; D-Ribose 1,5-bisphosphate; beta-D-Glucose 6-phosphate; D-Ribulose 1,5-bisphosphate; 6-Phospho-2-dehydro-D-gluconate; D-Glucono-1,5-lactone 6-phosphate; Deoxyribose; Sedoheptulose; 2-Amino-2-deoxy-D-gluconate; 2-Dehydro-3-deoxy-6-phospho-D-gluconate; Sedoheptulose 7-phosphate; D-arabino-Hex-3-ulose 6-phosphate; 2-Keto-D-gluconic acid; D-Glucosaminate-6-phosphate

This pathway is Pentose phosphate pathway - Pseudomonas oryziphila.
KEGG pathway pory00030
Class: Metabolism > Carbohydrate metabolism

The pentose phosphate pathway is a process of glucose turnover that produces NADPH as reducing equivalents and pentoses as essential parts of nucleotides. There are two different phases in the pathway. One is irreversible oxidative phase in which glucose-6P is converted to ribulose-5P by oxidative decarboxylation, and NADPH is generated. The other is reversible non-oxidative phase in which phosphorylated sugars are interconverted to generate xylulose-5P, ribulose-5P, and ribose-5P. Phosphoribosyl pyrophosphate (PRPP) formed from ribose-5P is an activated compound used in the biosynthesis of histidine and purine/pyrimidine nucleotides. This pathway map also shows the Entner-Doudoroff pathway where 6-P-gluconate is dehydrated and then cleaved into pyruvate and glyceraldehyde-3P.

Modules complete in this genome
- Pentose phosphate pathway (Pentose phosphate cycle) (M00004)
- PRPP biosynthesis, ribose-5P => PRPP (M00005)
- Pentose phosphate pathway, oxidative phase, glucose-6P => ribulose-5P (M00006)
- Pentose phosphate pathway, non-oxidative phase, fructose-6P => ribose-5P (M00007)
- Entner-Doudoroff pathway, glucose-6P => glyceraldehyde-3P + pyruvate (M00008)

Related pathways
- Glycolysis / Gluconeogenesis; Pentose and glucuronate interconversions; Galactose metabolism; Purine metabolism; Pyrimidine metabolism; Histidine metabolism; Glyoxylate and dicarboxylate metabolism; Vitamin B6 metabolism
